# Vesicle trafficking > post-Golgi trafficking > vesicle tethering > TRAPP-II complex-specific components

Organism: Lupinus albus
Source: MapMan bin assignment (PLAZA 5.0)

Vesicle trafficking > post-Golgi trafficking > vesicle tethering > TRAPP-II complex-specific components > component TRS120/VAN4 (1):
Lalb_Chr11g0075481

Vesicle trafficking > post-Golgi trafficking > vesicle tethering > TRAPP-II complex-specific components > component TRS130/CLUB (2):
- Lalb_Chr01g0016971
- Lalb_Chr25g0286611

Vesicle trafficking > post-Golgi trafficking > vesicle tethering > TRAPP-II complex-specific components > component TRAPPC2L (1):
- Lalb_Chr21g0306961

Vesicle trafficking > post-Golgi trafficking > vesicle tethering > TRAPP-II complex-specific components > component TRAPPC13 (1):
- Lalb_Chr16g0383661

Vesicle trafficking > post-Golgi trafficking > vesicle tethering > TRAPP-II complex-specific components > plant-specific component TRIPP (3):
Lalb_Chr09g0335271, Lalb_Chr17g0340361, Lalb_Chr16g0392581

Identifier: 22.3.4.6
Parent bin: Vesicle trafficking > post-Golgi trafficking > vesicle tethering
Child terms with annotated genes: Vesicle trafficking > post-Golgi trafficking > vesicle tethering > TRAPP-II complex-specific components > component TRS120/VAN4 (1); Vesicle trafficking > post-Golgi trafficking > vesicle tethering > TRAPP-II complex-specific components > component TRS130/CLUB (2); Vesicle trafficking > post-Golgi trafficking > vesicle tethering > TRAPP-II complex-specific components > component TRAPPC2L (1); Vesicle trafficking > post-Golgi trafficking > vesicle tethering > TRAPP-II complex-specific components > component TRAPPC13 (1); Vesicle trafficking > post-Golgi trafficking > vesicle tethering > TRAPP-II complex-specific components > plant-specific component TRIPP (3)
